# Ogt
Organism: Mus musculus (translated from human by orthology)
Modification: phosphorylation
Evidence: text mining, prediction, high-throughput screens or automatic expansion of pathway diagrams; not curated as such by hand; the effect may be indirect
Protein name: UDP-N-acetylglucosamine--peptide N-acetylglucosaminyltransferase 110 kDa subunit

Proteins and sites reported downstream:
1. Rps6kb1: Thr412 [REACH; PMID 25636967]